Phenylacetate degradation in Rivihabitans pingtungensis

Class: Aromatic compound metabolism. Proteins placed by automatic annotation (unreviewed entries).

Member: phenylacetate--CoA ligase (EC 6.2.1.30). Genes: DFR34_11234 (A0A318KRL3)
  2-phenylacetate + ATP + CoA = phenylacetyl-CoA + AMP + diphosphate [RHEA:20956]
